MapMan bin: Protein biosynthesis > translation initiation > Pre-Initiation Complex (PIC) module > eIF3 mRNA-to-PIC binding complex > component eIF3k
Species: Setaria viridis
Database: MapMan bin assignment (PLAZA 5.0)
Identifier: 17.4.1.3.11
Parent bin: Protein biosynthesis > translation initiation > Pre-Initiation Complex (PIC) module > eIF3 mRNA-to-PIC binding complex

Genes assigned to this bin (1):
- LOC117840129 (eukaryotic translation initiation factor 3 subunit K)
